A KEGG organism pathway
Organism: Thermoproteus tenax (Prokaryotes > Archaea > Thermoproteota > Thermoproteus)
The steps and any description are KEGG's general ones. This genome's genes are matched to them by orthology.

## Reaction sequence 1
1) Sulfate <=> Adenylyl sulfate. ATP + Sulfate <=> Diphosphate + Adenylyl sulfate (R00529, EC 2.7.7.4). Catalysed by sulfate adenylyltransferase: sat (TTX_0441).
2) Adenylyl sulfate <=> Sulfite. AMP + Sulfite + FAD <=> Adenylyl sulfate + FADH2 (R08553, EC 1.8.99.2). Catalysed by adenylylsulfate reductase, subunit A: apsA (TTX_0438); adenylylsulfate reductase, subunit B: TTX_0439.
3) Sulfite <=> Protein-trisulfide. Protein-trisulfide + NAD+ + 3 H2O <=> Protein dithiol + Sulfite + NADH + H+ (R00861, EC 1.8.1.22). Catalysed by dissimilatory sulfite reductase alpha subunit: dsrA (TTX_0424), dsrA (TTX_0426), dsrA (TTX_1188); dissimilatory sulfite reductase beta subunit: dsrA (TTX_0423), dsrA (TTX_0427), dsrB (TTX_1187).
4) Protein-trisulfide <=> Hydrogen sulfide. Hydrogen sulfide + Protein dithiol + 2 p-Benzoquinone <=> Protein-trisulfide + 2 Hydroquinone (R13227, EC 1.8.5.10). Catalysed by [DsrC]-trisulfide reductase subunit M: narI (TTX_0431), narI (TTX_1189); [DsrC]-trisulfide reductase subunit K: TTX_0432.

## Further reactions
- 3'-Phosphoadenylyl sulfate => Sulfite. Thioredoxin + 3'-Phosphoadenylyl sulfate <=> Thioredoxin disulfide + Sulfite + Adenosine 3',5'-bisphosphate (R02021, EC 1.8.4.8). Catalysed by phosphoadenosine phosphosulfate reductase: TTX_0994.
- O-Succinyl-L-homoserine + Hydrogen sulfide => Succinate + L-Homocysteine. O-Succinyl-L-homoserine + Hydrogen sulfide <=> L-Homocysteine + Succinate (R01288, EC 2.5.1.48). Catalysed by cystathionine gamma-synthase: ctH (TTX_2096).
- Hydrogen sulfide => Polysulfide. n Hydrogen sulfide + n Quinone <=> Polysulfide + n Hydroquinone (R10152, EC 1.8.5.4). Catalysed by sulfide:quinone oxidoreductase: TTX_0420, TTX_0641, TTX_1194, TTX_1281, hcaD (TTX_1827), TTX_1836.
- Sulfite => Sulfate. Sulfite + Quinone + H2O <=> Sulfate + Hydroquinone (R11487, EC 1.8.5.6). Catalysed by sulfite dehydrogenase (quinone) subunit SoeB: sreB1 (TTX_0047).
- Sulfur => Hydrogen sulfide. Hydrogen sulfide + NAD+ <=> Sulfur + NADH + H+ (R10419, EC 1.8.1.18). Catalysed by CoA-dependent NAD(P)H sulfur oxidoreductase: noxA (TTX_1426).
- Sulfur => Hydrogen sulfide. Hydrogen sulfide + NADP+ <=> Sulfur + NADPH + H+ (R10438, EC 1.8.1.18). Catalysed by CoA-dependent NAD(P)H sulfur oxidoreductase: noxA.
- Trithionate + HO- + NAD+ + 2 H2O <=> 3 HSO3- + NADH + H+ (R00295, EC 1.8.1.22). Catalysed by dissimilatory sulfite reductase alpha subunit: dsrA; dissimilatory sulfite reductase beta subunit: dsrA, dsrB.

Name of this pathway: Sulfur metabolism - Thermoproteus tenax
KEGG pathway ttn00920
Class: Metabolism > Energy metabolism

Sulfur is an essential element for life and the metabolism of organic sulfur compounds plays an important role in the global sulfur cycle. Sulfur occurs in various oxidation states ranging from +6 in sulfate to -2 in sulfide (H2S). Sulfate reduction can occur in both an energy consuming assimilatory pathway and an energy producing dissimilatory pathway. The assimilatory pathway, which is found in a wide range of organisms, produces reduced sulfur compounds for the biosynthesis of S-containing amino acids and does not lead to direct excretion of sulfide. In the dissimilatory pathway, which is restricted to obligatory anaerobic bacterial and archaeal lineages, sulfate (or sulfur) is the terminal electron acceptor of the respiratory chain producing large quantities of inorganic sulfide. Both pathways start from the activation of sulfate by reaction with ATP to form adenylyl sulfate (APS). In the assimilatory pathway APS is converted to 3'-phosphoadenylyl sulfate (PAPS) and then reduced to sulfite, and sulfite is further reduced to sulfide by the assimilatory sulfite reductase. In the dissimilatory pathway APS is directly reduced to sulfite, and sulfite is further reduced to sulfide by the dissimilatory sulfite reductase. The capacity for oxidation of sulfur is quite widespread among bacteria and archaea, comprising phototrophs and chemolithoautotrophs. The SOX (sulfur-oxidation) system is a well-known sulfur oxidation pathway and is found in both photosynthetic and non-photosynthetic sulfur-oxidizing bacteria. Green sulfur bacteria and purple sulfur bacteria carry out anoxygenic photosynthesis with reduced sulfur compounds such as sulfide and elemental sulfur, as well as thiosulfate (in some species with the SOX system), as the electron donor for photoautotrophic growth. In some chemolithoautotrophic sulfur oxidizers (such as Thiobacillus denitrificans), it has been suggested that dissimilatory sulfur reduction enzymes operate in the reverse direction, forming a sulfur oxidation pathway from sulfite to APS and then to sulfate.

## Modules complete in this genome
- Sulfur reduction, sulfur => sulfide (M00986)
